Organism: Mycobacterium riyadhense. Proteins placed by automatic annotation (unreviewed entries).

Sub-pathway: (R)-pantoate from 3-methyl-2-oxobutanoate
Step 1 of 2: 3-methyl-2-oxobutanoate hydroxymethyltransferase (EC 2.1.2.11). Genes: panB (AWC22_07225, A0A1X2AWX4)
  (6R)-5,10-methylene-5,6,7,8-tetrahydrofolate + 3-methyl-2-oxobutanoate + H2O = 2-dehydropantoate + (6S)-5,6,7,8-tetrahydrofolate [RHEA:11824]
Step 2 of 2: 2-dehydropantoate 2-reductase (EC 1.1.1.169). Genes: AWC22_10540 (A0A1X2DF71)
  (R)-pantoate + NADP(+) = 2-dehydropantoate + NADPH + H(+) [RHEA:16233]

Sub-pathway: beta-alanine from L-aspartate
Step 1 of 1: aspartate 1-decarboxylase (EC 4.1.1.11). Genes: panD (AWC22_25230, A0A1X2C357)
  L-aspartate + H(+) = beta-alanine + CO2 [RHEA:19497]

Sub-pathway: (R)-pantothenate from (R)-pantoate and beta-alanine
Step 1 of 1: pantoate--beta-alanine ligase (AMP-forming) (EC 6.3.2.1). Genes: panC (AWC22_25235, A0A1X2C340)
  (R)-pantoate + beta-alanine + ATP = (R)-pantothenate + AMP + diphosphate + H(+) [RHEA:10912]

Pathway: (R)-pantothenate biosynthesis (cofactor biosynthesis) in Mycobacterium riyadhense.
